Non-phosphorylated Entner-Doudoroff pathway in Spiractinospora alimapuensis VN6-2

Genome GCF_018437505.1 (Actinomycetota); 10 of 11 orthologous groups present.

- Gdh, Glucose 1-dehydrogenase (COG1063; EC 1.1.1.47): J4H86_RS07180 (WP_236542728.1, 360 aa), J4H86_RS07210 (WP_236542733.1, 340 aa), J4H86_RS13525 (WP_236537559.1, 339 aa), J4H86_RS16270 (WP_236538604.1, 404 aa), J4H86_RS21010 (WP_236539650.1, 336 aa)
- Gld, Glucose 1-dehydrogenase (COG2303; EC 1.1.5.9): J4H86_RS00110 (WP_236541152.1, 738 aa), J4H86_RS09425 (WP_236543130.1, 553 aa), J4H86_RS26615 (WP_236541048.1, 516 aa)
- Gnl, Gluconolactonase (COG3386; EC 3.1.1.17): J4H86_RS22555 (WP_236540119.1, 297 aa), J4H86_RS23725 (WP_236540485.1, 646 aa)
- GntK, Gluconate kinase (COG3265; EC 2.7.1.12): J4H86_RS06175 (WP_236542541.1, 186 aa)
- GntF, Gluconate kinase (COG1070; EC 2.7.1.12): J4H86_RS09145 (WP_236543078.1, 497 aa), J4H86_RS09700 (WP_236543178.1, 484 aa), J4H86_RS12655 (WP_236543696.1, 477 aa), J4H86_RS23875 (WP_236540538.1, 532 aa), J4H86_RS23925 (WP_236540552.1, 495 aa)
- Gad, Gluconate dehydratase (COG4948; EC 4.2.1.39): J4H86_RS02825 (WP_236541764.1, 375 aa), J4H86_RS03860 (WP_236542136.1, 322 aa), J4H86_RS06020 (WP_236542514.1, 369 aa), J4H86_RS07130 (WP_236542719.1, 376 aa), J4H86_RS15075 (WP_236538211.1, 419 aa), J4H86_RS17295 (WP_236538813.1, 388 aa), J4H86_RS18480 (WP_236539074.1, 433 aa), J4H86_RS24550 (WP_236540696.1, 375 aa), J4H86_RS24585 (WP_236540703.1, 442 aa)
- CutA, Glyceraldehyde dehydrogenase large chain (COG1529; EC 1.2.99.8): J4H86_RS03360 (WP_236541955.1, 792 aa), J4H86_RS08225 (WP_236542910.1, 811 aa), J4H86_RS13125 (WP_236543779.1, 802 aa), J4H86_RS14670 (WP_236538010.1, 699 aa), J4H86_RS14720 (WP_236538039.1, 790 aa), J4H86_RS20090 (WP_236544108.1, 250 aa), J4H86_RS23980 (WP_236540563.1, 837 aa), J4H86_RS27220 (WP_269134537.1, 345 aa), J4H86_RS27225 (WP_269134538.1, 458 aa)
- CutB, Glyceraldehyde dehydrogenase medium chain (COG1319; EC 1.2.99.8): J4H86_RS03345 (WP_236541949.1, 288 aa), J4H86_RS06100 (WP_236542527.1, 274 aa), J4H86_RS08235 (WP_236542912.1, 288 aa), J4H86_RS13130 (WP_236543780.1, 285 aa), J4H86_RS14665 (WP_236538008.1, 330 aa), J4H86_RS20085 (WP_236539449.1, 284 aa), J4H86_RS26860 (WP_236541090.1, 320 aa)
- CutC, Glyceraldehyde dehydrogenase small chain (COG2080; EC 1.2.99.8): J4H86_RS03350 (WP_236541952.1, 175 aa), J4H86_RS06095 (WP_236542526.1, 174 aa), J4H86_RS08230 (WP_236542911.1, 169 aa), J4H86_RS13120 (WP_236543778.1, 184 aa), J4H86_RS14660 (WP_236538007.1, 174 aa), J4H86_RS20100 (WP_236539451.1, 184 aa)
- GarK, Glycerate 2-kinase (COG1929; EC 2.7.1.165): J4H86_RS05590 (WP_236542436.1, 388 aa)
Not found in this genome: GckA (COG2379)
